Pathway: Acarbose and validamycin biosynthesis - Aequorivita ciconiae
KEGG pathway aev00525
Organism: Aequorivita ciconiae (Prokaryotes > Bacteria > Bacteroidota > Aequorivita)
The steps and any description are KEGG's general ones. This genome's genes are matched to them by orthology.
Class: Metabolism > Biosynthesis of other secondary metabolites

## Reactions
- D-Glucose 1-phosphate => dTDP-glucose. dTTP + D-Glucose 1-phosphate <=> Diphosphate + dTDP-glucose (R02328, EC 2.7.7.24). Catalysed by glucose-1-phosphate thymidylyltransferase: rfbA (EI546_10920), EI546_12200.
- dTDP-glucose => dTDP-4-oxo-6-deoxy-D-glucose. dTDP-glucose <=> dTDP-4-oxo-6-deoxy-D-glucose + H2O (R06513, EC 4.2.1.46). Catalysed by dTDP-glucose 4,6-dehydratase: EI546_10825, rfbB (EI546_10935).
